A KEGG organism pathway
Organism: Acidithiobacillus ferriphilus (Prokaryotes > Bacteria > other Pseudomonadota > Acidithiobacillus)
Projected from a reference pathway through KEGG orthologs, so not all of it need apply to this organism.

## Interactions and regulation (reference wiring, genes placed by orthology)
  Key: -> activation, -| inhibition, => induced expression, =| repressed expression, --- binding, -+- dissociation, ..> indirect effect, -/- lost interaction, ... state change.
  ptsP -> K1Y48_06955 [ptsH] (phosphorylation)
  K1Y48_06955 [ptsH] -> K1Y48_06950 [manXa] (phosphorylation)
  K1Y48_06950 [manXa] is linked to D-Mannose 6-phosphate (relation type not given)
  D-Mannose is linked to K1Y48_06950 [manXa] (relation type not given)
  Nitrogen is linked to K1Y48_06935 [ptsN] (relation type not given)

## Genes
  ptsP (K1Y48_06960): phosphoenolpyruvate--protein phosphotransferase [K08483; EC 2.7.3.9]
  K1Y48_06955: HPr family phosphocarrier protein [K02784]
  K1Y48_06950: PTS sugar transporter subunit IIA [K02793; EC 2.7.1.191]
  K1Y48_06935: PTS sugar transporter subunit IIA [K02806; EC 2.7.1.-]

This pathway is Phosphotransferase system (PTS) - Acidithiobacillus ferriphilus.
KEGG pathway afp02060
Class: Environmental Information Processing > Membrane transport
